Lysosomal oligosaccharide catabolism

Organism: Saccharomyces cerevisiae
Source: Reactome R-SCE-8853383; GO: oligosaccharide catabolic process (GO:0009313)

Inferred computationally, by protein orthology, from the curated human pathway; names of forms and residue numbers follow that pathway's proteins.

PMID: 26206502, 15647514, 2531691

Part of: Carbohydrate metabolism

Steps:

Reaction 1: MAN2C1 hydrolyses GlcNAc (Man)9 to GlcNAc (Man)5
GlcNAc (Man)9 + 4 H2O → GlcNAc (Man)5 + 4 Man
Location: cytosol
Enzyme or catalyst: MAN2C1:Zn2+, alpha-mannosidase activity (EC 3.2.1.24)
Where:
  GlcNAc (Man)9 = alpha-D-Man-(1->2)-alpha-D-Man-(1->2)-alpha-D-Man-(1->3)-[alpha-D-Man-(1->2)-alpha-D-Man-(1->3)-[alpha-D-Man-(1->2)-alpha-D-Man-(1->6)]-alpha-D-Man-(1->6)]-beta-D-Man-(1->4)-beta-D-GlcNAc
  GlcNAc (Man)5 = alpha-D-Man-(1->3)-[alpha-D-Man-(1->3)-[alpha-D-Man-(1->6)]-alpha-D-Man-(1->6)]-beta-D-Man-(1->4)-beta-D-GlcNAc
  Man = D-mannopyranose
  MAN2C1:Zn2+ = complex of Zn2+, MAN2C1 (AMS1)
PMID: 16848760

Members (1): AMS1